Organism: Aureibaculum algae. Proteins placed by automatic annotation (unreviewed entries).

Sub-pathway: malonyl-CoA from acetyl-CoA
Step 1 of 1: biotin carboxylase (EC 6.3.4.14). Genes: accC (FF125_01450, A0A5B7TLT7)
  N(6)-biotinyl-L-lysyl-[protein] + hydrogencarbonate + ATP = N(6)-carboxybiotinyl-L-lysyl-[protein] + ADP + phosphate + H(+) [RHEA:13501]
Step 1 of 1: acetyl-CoA carboxytransferase (EC 2.1.3.15). Genes: accA (FF125_12405, A0A5B7TSA4), accD (FF125_20440, A0A5B7TV38)
  N(6)-carboxybiotinyl-L-lysyl-[protein] + acetyl-CoA = N(6)-biotinyl-L-lysyl-[protein] + malonyl-CoA [RHEA:54728]

Not placed at a step:
Other members. Genes: accC (FF125_05140, A0A5B7TNP7)

Pathway: malonyl-CoA biosynthesis (lipid metabolism) in Aureibaculum algae.
